# Photosynthesis > photophosphorylation > photosystem II > assembly > regulatory protein (Psb28)

Organism: Actinidia chinensis
Source: MapMan bin assignment (PLAZA 5.0)

Genes assigned to this bin (2):
- Actinidia09513
- Actinidia23700

Identifier: 1.1.1.3.9
Parent bin: Photosynthesis > photophosphorylation > photosystem II > assembly
